Organism: Homo sapiens
Modification: phosphorylation
Evidence: text mining, prediction, high-throughput screens or automatic expansion of pathway diagrams; not curated as such by hand; the effect may be indirect

Proteins and sites reported downstream:
ULK1: Ser758 [REACH; PMID 28098577]

Upstream protein: RB1CC1
Protein name: RB1-inducible coiled-coil protein 1